UMP biosynthesis via salvage pathway in Saccharomonospora azurea NA-128

Class: Pyrimidine metabolism. Proteins placed by automatic annotation (unreviewed entries).

Sub-pathway: UMP from uracil
Step 1 of 1: uracil phosphoribosyltransferase (EC 2.4.2.9). Genes: upp (SacazDRAFT_03374, H8G5T9)
  UMP + diphosphate = 5-phospho-alpha-D-ribose 1-diphosphate + uracil [RHEA:13017]
